Glutathione biosynthesis in Salegentibacter agarivorans

Class: Sulfur metabolism. Proteins placed by automatic annotation (unreviewed entries).

Sub-pathway: glutathione from L-cysteine and L-glutamate
Step 2 of 2: glutathione synthase (EC 6.3.2.3). Genes: gshB (SAMN04488033_102139, A0A1I2KDG7)
  gamma-L-glutamyl-L-cysteine + glycine + ATP = glutathione + ADP + phosphate + H(+) [RHEA:13557]
